Pentose phosphate pathway in Mycoplasma penetrans HF 2
Subsystem of EMBL GEMs Mycoplasma penetrans HF 2, a genome-scale metabolic model of Mycoplasma penetrans HF 2. It holds 9 reactions and 7 genes.
The model file names no subsystems; reactions are grouped by the subsystem or pathway that their identifiers have in BiGG, VMH, KEGG or MetaCyc, so a group may be only a fragment of its pathway.

- D-Glucose 6-phosphate <-> Beta D glucose 6 phosphate in the cytosol. Glucose 6 phosphate isomerase (EC 5.3.1.9), encoded by WP_011077292.1.
- 6-Phospho-D-gluconate + NADP+ -> CO2 + NADPH + D-Ribulose 5-phosphate in the cytosol. Phosphogluconate dehydrogenase (EC 1.1.1.44), encoded by WP_011077250.1.
- D-Ribulose 5-phosphate <-> D-Xylulose 5-phosphate in the cytosol. Ribulose 5-phosphate 3-epimerase (EC 5.1.3.1), encoded by WP_011077133.1 or WP_011077270.1.
- Alpha-D-Ribose 5-phosphate + D-Xylulose 5-phosphate <-> Glyceraldehyde 3-phosphate + Sedoheptulose 7-phosphate in the cytosol. Transketolase (EC 2.2.1.1), encoded by WP_011076903.1.
- Glyceraldehyde 3-phosphate + Sedoheptulose 7-phosphate <-> D-Erythrose 4-phosphate + D-Fructose 6-phosphate in the cytosol. Transaldolase (EC 2.2.1.2), no gene assigned.
- D-Erythrose 4-phosphate + D-Xylulose 5-phosphate <-> D-Fructose 6-phosphate + Glyceraldehyde 3-phosphate in the cytosol. Transketolase (EC 2.2.1.1), encoded by WP_011076903.1.
- ATP + Sedoheptulose 7-phosphate -> ADP + H+ + Sedoheptulose 1,7-bisphosphate in the cytosol. Phosphofructokinase (s7p) (EC 2.7.1.11), encoded by WP_011077414.1.
- H2O + Sedoheptulose 1,7-bisphosphate -> Phosphate + Sedoheptulose 7-phosphate in the cytosol. Sedoheptulose-bisphosphatase (EC 3.1.3.37), no gene assigned.
- Alpha-D-Ribose 5-phosphate <-> D-Ribulose 5-phosphate in the cytosol. Ribose-5-phosphate isomerase (EC 5.3.1.6), encoded by WP_011076894.1.

Genes: WP_011077292.1, WP_011077250.1, WP_011077414.1, WP_011077133.1, WP_011077270.1, WP_011076894.1, WP_011076903.1